MapMan bin: Protein modification > phosphorylation > CMGC protein kinase superfamily > CDK protein kinase families
Species: Micromonas commoda
Database: MapMan bin assignment (PLAZA 5.0)
Identifier: 18.4.3.1
Parent bin: Protein modification > phosphorylation > CMGC protein kinase superfamily
Child terms with annotated genes: Protein modification > phosphorylation > CMGC protein kinase superfamily > CDK protein kinase families > protein kinase (CDKA) (1); Protein modification > phosphorylation > CMGC protein kinase superfamily > CDK protein kinase families > protein kinase (CDKB) (1); Protein modification > phosphorylation > CMGC protein kinase superfamily > CDK protein kinase families > protein kinase (CDKC) (1); Protein modification > phosphorylation > CMGC protein kinase superfamily > CDK protein kinase families > protein kinase (CDKD/CDK7) (1); Protein modification > phosphorylation > CMGC protein kinase superfamily > CDK protein kinase families > protein kinase (CDKG) (2)

Protein modification > phosphorylation > CMGC protein kinase superfamily > CDK protein kinase families > protein kinase (CDKA) (1):
MCO11G097

Protein modification > phosphorylation > CMGC protein kinase superfamily > CDK protein kinase families > protein kinase (CDKB) (1):
MCO06G154

Protein modification > phosphorylation > CMGC protein kinase superfamily > CDK protein kinase families > protein kinase (CDKC) (1):
MCO01G239

Protein modification > phosphorylation > CMGC protein kinase superfamily > CDK protein kinase families > protein kinase (CDKD/CDK7) (1):
- MCO11G275

Protein modification > phosphorylation > CMGC protein kinase superfamily > CDK protein kinase families > protein kinase (CDKG) (2):
- MCO04G549
- MCO16G559
